A KEGG organism pathway
Organism: Alteromonas macleodii English Channel 673 (Prokaryotes > Bacteria > other Gammaproteobacteria > Alteromonas)
Genes are placed on KEGG's reference pathway by orthology. The organism may not use every step.

## Genes
- AMEC673_02825: outer membrane channel protein [K12340]
- AMEC673_18935: general secretion pathway protein D [K02453]
- AMEC673_18930: general secretion pathway protein C [K02452]
- AMEC673_18945: general secretion pathway protein F [K02455]
- AMEC673_18950: general secretion pathway protein G [K02456]
- AMEC673_18955: putative general secretion pathway protein H [K02457]
- AMEC673_18960: general secretion pathway protein I [K02458]
- AMEC673_18965: general secretion pathway protein J [K02459]
- AMEC673_18970: putative general secretion pathway protein [K02460]
- AMEC673_18975: general secretion pathway protein L [K02461]
- AMEC673_18980: general secretion pathway protein M [K02462]
- AMEC673_18940: type II secretory pathway, ATPase PulE-like protein [K02454; EC 7.4.2.8]
- secD (AMEC673_13255): preprotein translocase subunit SecD [K03072]
- AMEC673_03765: bifunctional preprotein translocase subunit SecD/SecF [K12257]
- AMEC673_13250: protein-export membrane protein SecF [K03074]
- AMEC673_17705: Preprotein translocase subunit SecE [K03073]
- AMEC673_08775: protein-export membrane protein secG [K03075]
- secY (AMEC673_16930): preprotein translocase subunit SecY [K03076]
- yajC (AMEC673_13260): preprotein translocase subunit YajC [K03210]
- AMEC673_19575: inner membrane protein, 60 kDa [K03217]
- AMEC673_14475: preprotein translocase subunit SecA [K03070; EC 7.4.2.8]
- AMEC673_17415: signal recognition particle GTPase [K03110]
- AMEC673_01960: preprotein translocase subunit SecB [K03071]
- AMEC673_05915: signal recognition particle protein [K03106; EC 3.6.5.4]
- tatA (AMEC673_02070): twin arginine translocase protein A [K03116]
- AMEC673_02075: sec-independent translocase [K03117]
- AMEC673_02080: Sec-independent periplasmic protein translocation protein TatC [K03118]

The pathway described above: Bacterial secretion system - Alteromonas macleodii English Channel 673
KEGG pathway amg03070
Class: Environmental Information Processing > Membrane transport
